Organism: Propionivibrio dicarboxylicus. Proteins placed by automatic annotation (unreviewed entries).

Member: glycerol-3-phosphate dehydrogenase [NAD(P)(+)] (EC 1.1.1.94); glycerol-3-phosphate dehydrogenase (NAD(+)) (EC 1.1.1.8). Genes: gpsA (SAMN05660652_02998, A0A1G8IHU5)
  sn-glycerol 3-phosphate + NAD(+) = dihydroxyacetone phosphate + NADH + H(+) [RHEA:11092]
  sn-glycerol 3-phosphate + NADP(+) = dihydroxyacetone phosphate + NADPH + H(+) [RHEA:11096]

Pathway: glycerophospholipid metabolism (membrane lipid metabolism) in Propionivibrio dicarboxylicus.
